MapMan bin: RNA processing > RNA modification > mRNA methylation > N6-methylated AMP degradation
Species: Asparagus officinalis
Database: MapMan bin assignment (PLAZA 5.0)
Identifier: 16.5.8.4
Parent bin: RNA processing > RNA modification > mRNA methylation
Child terms with annotated genes: RNA processing > RNA modification > mRNA methylation > N6-methylated AMP degradation > N6-methylated-AMP deaminase (MAPDA/ADAL) (1)

RNA processing > RNA modification > mRNA methylation > N6-methylated AMP degradation > N6-methylated-AMP deaminase (MAPDA/ADAL) (1):
- evm.TU.AsparagusV1_06.204.V1.1
